N-acetylneuraminate degradation in Arthrobacter woluwensis

Class: Amino-sugar metabolism. Proteins placed by automatic annotation (unreviewed entries).

Sub-pathway: D-fructose 6-phosphate from N-acetylneuraminate
Step 5 of 5: glucosamine-6-phosphate deaminase (EC 3.5.99.6). Genes: nagB (SAMN04489745_1588, A0A1H4NAE4)
  alpha-D-glucosamine 6-phosphate + H2O = beta-D-fructose 6-phosphate + NH4(+) [RHEA:12172]
